D-ribose degradation in Parastagonospora nodorum SN15

Class: Carbohydrate metabolism. Proteins placed by automatic annotation (unreviewed entries).

Sub-pathway: D-ribose 5-phosphate from beta-D-ribopyranose
Step 2 of 2: ribokinase (EC 2.7.1.15). Genes: JI435_108690 (A0A7U2FGN8)
  D-ribose + ATP = D-ribose 5-phosphate + ADP + H(+) [RHEA:13697]
